# Protein modification > cysteine disulfide formation > chloroplast > protein disulfide isomerase (SCO2/CYO1)

Organism: Spirodela polyrhiza
Source: MapMan bin assignment (MapMan store resource 545)

Genes assigned to this bin (1):
- spipo20g0020000

Identifier: 18.12.2.3
Parent bin: Protein modification > cysteine disulfide formation > chloroplast
